cyclic electron flow

Organism: Calotropis gigantea
Source: CgiganteaCyc enzyme list, placed on PMN pathways by enzyme name (computationally predicted pathway/genome database)

Reactions in order:
1. hν [cytosol] + a reduced plastocyanin [in] + an oxidized ferredoxin [iron-sulfur] cluster [out] => an oxidized plastocyanin [in] + a reduced ferredoxin [iron-sulfur] cluster [out] (EC 1.97.1.12; RXN-15479)
   enzyme: photosystem I, encoded by CAL_G001624, CAL_G010860, CAL_G009562, CAL_G012658, CAL_G007460, CAL_G019033, CAL_G015649, CAL_G002455
   follows step 3
2. 2 reduced ferredoxin [iron-sulfur] cluster [out] + 6 H+ [out] + a plastoquinone => 4 H+ + 2 oxidized ferredoxin [iron-sulfur] cluster [out] + a plastoquinol (EC 7.1.1.10; RXN-22408)
   no enzyme is linked to this step in the database
3. a plastoquinol + 2 oxidized plastocyanin [in] + 2 H+ [out] => a plastoquinone + 4 H+ [in] + 2 reduced plastocyanin [in] (EC 7.1.1.6; PLASTOQUINOL--PLASTOCYANIN-REDUCTASE-RXN)
   enzyme: plastoquinol-plastocyanin reductase, encoded by CAL_G016513, CAL_G008986, CAL_G019168

Genes (11): CAL_G001624, CAL_G010860, CAL_G009562, CAL_G012658, CAL_G007460, CAL_G019033, CAL_G015649, CAL_G002455, CAL_G016513, CAL_G008986, CAL_G019168

Identifier: PWY-8270
Pathway class: Electron Transfer Chains; Photosynthesis
Expected taxonomic range: Cyanobacteriota; Dictyochophyceae; Glaucocystophyceae; Chlorarachniophyceae; Raphidophyceae; Eustigmatophyceae; Dinophyceae; Chromerida; Bacillariophyta; Cryptophyta; Haptophyceae; Xanthophyceae; Chlorophyta; Euglenozoa; Rhodophyta; Phaeophyceae; Chrysophyceae; Bacteria; Viridiplantae

Summary (from the reference record of this pathway):
The aerobic photosynthesis pathway generates two main products: proton motive force (which is translated to ATP production by ATP synthase) and NADPH. When the ATP supply drops and the level of NADPH rises, plant chloroplasts and cyanobacteria can shift to an alternative pathway that bypasses photosystem II, called "cyclic electron flow". In this pathway the electrons generated by photosystem I are transferred to ferredoxin, just like they are in regular photosynthesis. However, instead of transferring those electrons to EC 1.18.1.2, which results in NADPH production, the ferredoxin transfers the electrons to the NDH-1 complex, which returns them to the plastoquinone pool. Plastoquinol delivers the elelctrons to EC 7.1.1.6 (known better as the cytochrome b6f complex), which generates proton motive force due to the Q-cycle and transfers the electrons to plastocyanin. Plastocyanin delivers the electron back to photosystem I, closing the cycle. The truncated cycle bypasses NADPH production, but generates ATP due to the proton motive force generated by EC 7.1.1.6.
